Organism: Toxostoma redivivum. Proteins placed by automatic annotation (unreviewed entries).

Sub-pathway: AMP from IMP
Step 1 of 2: adenylosuccinate synthase (EC 6.3.4.4). Genes: Adssl1a (TOXRED_R11569, A0A7K5J1H0)
  IMP + L-aspartate + GTP = N(6)-(1,2-dicarboxyethyl)-AMP + GDP + phosphate + 2 H(+) [RHEA:15753]
Step 2 of 2: adenylosuccinate lyase (EC 4.3.2.2). Genes: Adsl (TOXRED_R03326, A0A7K5J855)
  (2S)-2-[5-amino-1-(5-phospho-beta-D-ribosyl)imidazole-4-carboxamido]succinate = 5-amino-1-(5-phospho-beta-D-ribosyl)imidazole-4-carboxamide + fumarate [RHEA:23920]
  N(6)-(1,2-dicarboxyethyl)-AMP = fumarate + AMP [RHEA:16853]

Pathway: AMP biosynthesis via de novo pathway (purine metabolism) in Toxostoma redivivum.
